SNARE interactions in vesicular transport - Scedosporium apiospermum
KEGG pathway sapo04130
Organism: Scedosporium apiospermum (Eukaryotes > Fungi > Ascomycetes > Sordariomycetes)
Projected from a reference pathway through KEGG orthologs, so not all of it need apply to this organism.
Class: Genetic Information Processing > Folding, sorting and degradation

## Interactions and regulation (reference wiring, genes placed by orthology)
  Key: -> activation, -| inhibition, => induced expression, =| repressed expression, --- binding, -+- dissociation, ..> indirect effect, -/- lost interaction, ... state change.
  SAPIO_CDS10048 [VAMP4] -> SAPIO_CDS5587 [STX1B_2_3]
  SAPIO_CDS10048 [VAMP4] -> SAPIO_CDS2848 [VTI1]
  SAPIO_CDS7710 [YKT6] -> the complex of SAPIO_CDS2848 [VTI1] + SAPIO_CDS7850 [STX8]
  SAPIO_CDS0983 [BET1] -> the complex of SAPIO_CDS9697 [SEC22] + SAPIO_CDS5110 [STX5]
  SAPIO_CDS9697 [SEC22] -> the complex of SAPIO_CDS3180 [SEC20] + SAPIO_CDS9766 [STX18]

## Genes
  SAPIO_CDS5587: hypothetical protein [K08486]
  SAPIO_CDS5110: Integral membrane protein sed5 [K08490]
  SAPIO_CDS9766: hypothetical protein [K08492]
  SAPIO_CDS2848: hypothetical protein [K08493]
  SAPIO_CDS3501: hypothetical protein [K08495]
  SAPIO_CDS3180: hypothetical protein [K08497]
  SAPIO_CDS7850: Uncharacterized protein [K08501]
  SAPIO_CDS0983: hypothetical protein [K08504]
  SAPIO_CDS10048: hypothetical protein [K08513]
  SAPIO_CDS4030: Synaptobrevin [K08515]
  SAPIO_CDS7710: hypothetical protein [K08516]
  SAPIO_CDS9697: hypothetical protein [K08517]
